Glycolysis in Micromonospora wenchangensis

Class: Carbohydrate degradation. Proteins placed by automatic annotation (unreviewed entries).

Sub-pathway: D-glyceraldehyde 3-phosphate and glycerone phosphate from D-glucose
Step 2 of 4: glucose-6-phosphate isomerase (EC 5.3.1.9). Genes: pgi (B5D80_13070, A0A246RMK2)
  alpha-D-glucose 6-phosphate = beta-D-fructose 6-phosphate [RHEA:11816]
Step 3 of 4: diphosphate--fructose-6-phosphate 1-phosphotransferase (EC 2.7.1.90). Genes: pfp (B5D80_16170, A0A246RL82)
  beta-D-fructose 6-phosphate + diphosphate = beta-D-fructose 1,6-bisphosphate + phosphate + H(+) [RHEA:13613]
Step 4 of 4: fructose-bisphosphate aldolase (EC 4.1.2.13). Genes: B5D80_01535 (A0A246RSZ7)
  beta-D-fructose 1,6-bisphosphate = D-glyceraldehyde 3-phosphate + dihydroxyacetone phosphate [RHEA:14729]

Sub-pathway: D-glyceraldehyde 3-phosphate from glycerone phosphate
Step 1 of 1: triose-phosphate isomerase (EC 5.3.1.1). Genes: tpiA (B5D80_18065, A0A246RL69)
  D-glyceraldehyde 3-phosphate = dihydroxyacetone phosphate [RHEA:18585]

Sub-pathway: pyruvate from D-glyceraldehyde 3-phosphate
Step 2 of 5: phosphoglycerate kinase (EC 2.7.2.3). Genes: pgk (B5D80_18070, A0A246RLB0)
  (2R)-3-phosphoglycerate + ATP = (2R)-3-phospho-glyceroyl phosphate + ADP [RHEA:14801]
Step 3 of 5: phosphoglycerate mutase (2,3-diphosphoglycerate-dependent) (EC 5.4.2.11); phosphoglycerate mutase (2,3-diphosphoglycerate-independent) (EC 5.4.2.12). Genes: gpmA (B5D80_23520, A0A246RGU6)
  (2R)-2-phosphoglycerate = (2R)-3-phosphoglycerate [RHEA:15901]
Step 4 of 5: phosphopyruvate hydratase (EC 4.2.1.11). Genes: eno (B5D80_06525, A0A246RQP3)
  (2R)-2-phosphoglycerate = phosphoenolpyruvate + H2O [RHEA:10164]
Step 5 of 5: pyruvate kinase (EC 2.7.1.40). Genes: B5D80_07805 (A0A246RQI6)
  pyruvate + ATP = phosphoenolpyruvate + ADP + H(+) [RHEA:18157]
